Pathway: Purine metabolism - Lacipirellula limnantheis
KEGG pathway llh00230
Organism: Lacipirellula limnantheis (Prokaryotes > Bacteria > Planctomycetota > Lacipirellula)
Genes are placed on KEGG's reference pathway by orthology. The organism may not use every step.
Class: Metabolism > Nucleotide metabolism

De novo purine biosynthesis, PRPP + glutamine => IMP (module M00048, complete in this genome)
1. 5-Phospho-alpha-D-ribose 1-diphosphate + L-Glutamine => 5-Phosphoribosylamine. 5-Phosphoribosylamine + Diphosphate + L-Glutamate <=> L-Glutamine + 5-Phospho-alpha-D-ribose 1-diphosphate + H2O (R01072, EC 2.4.2.14). Catalysed by amidophosphoribosyltransferase: purF (I41_42970).
2. 5-Phosphoribosylamine => 5'-Phosphoribosylglycinamide. ATP + 5-Phosphoribosylamine + Glycine <=> ADP + Orthophosphate + 5'-Phosphoribosylglycinamide (R04144, EC 6.3.4.13). Catalysed by phosphoribosylamine---glycine ligase: purD (I41_42380).
3. 5'-Phosphoribosylglycinamide => 5'-Phosphoribosyl-N-formylglycinamide. 10-Formyltetrahydrofolate + 5'-Phosphoribosylglycinamide <=> Tetrahydrofolate + 5'-Phosphoribosyl-N-formylglycinamide (R04325, EC 2.1.2.2). Catalysed by phosphoribosylglycinamide formyltransferase 1: purN (I41_21850).
4. 5'-Phosphoribosyl-N-formylglycinamide => 2-(Formamido)-N1-(5'-phosphoribosyl)acetamidine. ATP + 5'-Phosphoribosyl-N-formylglycinamide + L-Glutamine + H2O <=> ADP + Orthophosphate + 2-(Formamido)-N1-(5'-phosphoribosyl)acetamidine + L-Glutamate (R04463, EC 6.3.5.3). Catalysed by phosphoribosylformylglycinamidine synthase subunit PurQ / glutaminase: purQ (I41_09640); phosphoribosylformylglycinamidine synthase subunit PurSL: purL (I41_09650).
5. 2-(Formamido)-N1-(5'-phosphoribosyl)acetamidine => Aminoimidazole ribotide. ATP + 2-(Formamido)-N1-(5'-phosphoribosyl)acetamidine <=> ADP + Orthophosphate + Aminoimidazole ribotide (R04208, EC 6.3.3.1). Catalysed by phosphoribosylformylglycinamidine cyclo-ligase: purM (I41_21700).
6. Aminoimidazole ribotide => 5-Carboxyamino-1-(5-phospho-D-ribosyl)imidazole. ATP + Aminoimidazole ribotide + HCO3- <=> ADP + Orthophosphate + 5-Carboxyamino-1-(5-phospho-D-ribosyl)imidazole (R07404, EC 6.3.4.18). Catalysed by 5-(carboxyamino)imidazole ribonucleotide synthase: purK (I41_03440).
7. 5-Carboxyamino-1-(5-phospho-D-ribosyl)imidazole <=> 1-(5-Phospho-D-ribosyl)-5-amino-4-imidazolecarboxylate (R07405, EC 5.4.99.18). Catalysed by 5-(carboxyamino)imidazole ribonucleotide mutase: purE_1 (I41_03450).
8. 1-(5-Phospho-D-ribosyl)-5-amino-4-imidazolecarboxylate <=> 1-(5'-Phosphoribosyl)-5-amino-4-(N-succinocarboxamide)-imidazole. ATP + 1-(5-Phospho-D-ribosyl)-5-amino-4-imidazolecarboxylate + L-Aspartate <=> ADP + Orthophosphate + 1-(5'-Phosphoribosyl)-5-amino-4-(N-succinocarboxamide)-imidazole (R04591, EC 6.3.2.6). Catalysed by phosphoribosylaminoimidazole-succinocarboxamide synthase: purC (I41_44820).
9. 1-(5'-Phosphoribosyl)-5-amino-4-(N-succinocarboxamide)-imidazole <=> 1-(5'-Phosphoribosyl)-5-amino-4-imidazolecarboxamide. 1-(5'-Phosphoribosyl)-5-amino-4-(N-succinocarboxamide)-imidazole <=> Fumarate + 1-(5'-Phosphoribosyl)-5-amino-4-imidazolecarboxamide (R04559, EC 4.3.2.2). Catalysed by adenylosuccinate lyase: purB (I41_43610).
10. 1-(5'-Phosphoribosyl)-5-amino-4-imidazolecarboxamide => 1-(5'-Phosphoribosyl)-5-formamido-4-imidazolecarboxamide. 10-Formyltetrahydrofolate + 1-(5'-Phosphoribosyl)-5-amino-4-imidazolecarboxamide <=> Tetrahydrofolate + 1-(5'-Phosphoribosyl)-5-formamido-4-imidazolecarboxamide (R04560, EC 2.1.2.3). Catalysed by phosphoribosylaminoimidazolecarboxamide formyltransferase / IMP cyclohydrolase: purH (I41_03390).
11. 1-(5'-Phosphoribosyl)-5-formamido-4-imidazolecarboxamide <=> IMP. IMP + H2O <=> 1-(5'-Phosphoribosyl)-5-formamido-4-imidazolecarboxamide (R01127, EC 3.5.4.10). Catalysed by phosphoribosylaminoimidazolecarboxamide formyltransferase / IMP cyclohydrolase: purH.

Guanine ribonucleotide biosynthesis, IMP => GDP,GTP (module M00050, complete in this genome)
1. IMP => Xanthosine 5'-phosphate. IMP + NAD+ + H2O <=> Xanthosine 5'-phosphate + NADH + H+ (R01130, EC 1.1.1.205). Catalysed by IMP dehydrogenase: guaB (I41_44910).
2. Xanthosine 5'-phosphate => GMP. ATP + Xanthosine 5'-phosphate + Ammonia <=> AMP + Diphosphate + GMP (R01230, EC 6.3.5.2). Catalysed by GMP synthase (glutamine-hydrolysing): guaA (I41_42720). Alternatively: ATP + Xanthosine 5'-phosphate + L-Glutamine + H2O <=> AMP + Diphosphate + GMP + L-Glutamate (R01231, EC 6.3.5.2). Catalysed by GMP synthase (glutamine-hydrolysing): guaA.
3. GMP <=> GDP. ATP + GMP <=> ADP + GDP (R00332, EC 2.7.4.8). Catalysed by guanylate kinase: gmk (I41_19000).
4. GDP <=> GTP. ATP + GDP <=> ADP + GTP (R00330, EC 2.7.4.6). Catalysed by nucleoside-diphosphate kinase: ndk (I41_29850).

Adenine ribonucleotide biosynthesis, IMP => ADP,ATP (module M00049, complete in this genome)
1. IMP => N6-(1,2-Dicarboxyethyl)-AMP. GTP + IMP + L-Aspartate <=> GDP + Orthophosphate + N6-(1,2-Dicarboxyethyl)-AMP (R01135, EC 6.3.4.4). Catalysed by adenylosuccinate synthase: purA (I41_13020).
2. N6-(1,2-Dicarboxyethyl)-AMP => AMP. N6-(1,2-Dicarboxyethyl)-AMP <=> Fumarate + AMP (R01083, EC 4.3.2.2). Catalysed by adenylosuccinate lyase: purB.
3. AMP <=> ADP. ATP + AMP <=> 2 ADP (R00127, EC 2.7.4.3). Catalysed by adenylate kinase: adk (I41_54400).
4. ADP <=> ATP. ATP + NDP <=> ADP + Nucleoside triphosphate (R00331, EC 2.7.4.6). Catalysed by nucleoside-diphosphate kinase: ndk.

Purine degradation, xanthine => urea (module M00546, partly present)
1. Xanthine => Urate. Xanthine + NAD+ + H2O <=> Urate + NADH + H+ (R02103, EC 1.17.1.4). Catalysed by xanthine dehydrogenase small subunit: hcrC (I41_20720); xanthine dehydrogenase large subunit: xdhA (I41_20710).
2. Urate => 5-Hydroxyisourate. Urate + Oxygen + H2O <=> 5-Hydroxyisourate + Hydrogen peroxide (R02106, EC 1.7.3.3). Catalysed by urate oxidase: uox (I41_18920).
3. 5-Hydroxyisourate => 5-Hydroxy-2-oxo-4-ureido-2,5-dihydro-1H-imidazole-5-carboxylate. 5-Hydroxyisourate + H2O <=> 5-Hydroxy-2-oxo-4-ureido-2,5-dihydro-1H-imidazole-5-carboxylate (R06601, EC 3.5.2.17). Catalysed by 5-hydroxyisourate hydrolase: hiuH (I41_18760).
4. 5-Hydroxy-2-oxo-4-ureido-2,5-dihydro-1H-imidazole-5-carboxylate => (S)-Allantoin. 5-Hydroxy-2-oxo-4-ureido-2,5-dihydro-1H-imidazole-5-carboxylate <=> (S)-Allantoin + CO2 (R06604, EC 4.1.1.97). Catalysed by 2-oxo-4-hydroxy-4-carboxy-5-ureidoimidazoline decarboxylase: uao (I41_18900).
5. (S)-Allantoin <=> Allantoate. (S)-Allantoin + H2O <=> Allantoate (R02425, EC 3.5.2.5). Catalysed by allantoinase: allB_2 (I41_18910).
6. Allantoate <=> Urea. Reaction R02422. No gene is listed for this step.

Adenine ribonucleotide degradation, AMP => Urate (module M00958, partly present)
1. AMP => IMP. Reaction R00181. No gene is listed for this step.
2. IMP => Inosine. IMP + H2O <=> Inosine + Orthophosphate (R01126, EC 3.1.3.5). Catalysed by 5'-nucleotidase: nagD_2 (I41_04240); 5'/3'-nucleotidase: surE (I41_42730).
3. From the substrate of step 1: AMP => Adenosine. AMP + H2O <=> Adenosine + Orthophosphate (R00183, EC 3.1.3.5). Catalysed by 5'-nucleotidase: nagD_2; 5'/3'-nucleotidase: surE.
4. Adenosine => Inosine. Reaction R01560. No gene is listed for this step.
5. Inosine <=> Hypoxanthine. Inosine + Orthophosphate <=> Hypoxanthine + alpha-D-Ribose 1-phosphate (R01863, EC 2.4.2.1). Catalysed by purine-nucleoside phosphorylase: punA_1 (I41_18200), punA_2 (I41_18210).
6. Hypoxanthine => Xanthine. Hypoxanthine + NAD+ + H2O <=> Xanthine + NADH + H+ (R01768, EC 1.17.1.4). Catalysed by xanthine dehydrogenase small subunit: hcrC; xanthine dehydrogenase large subunit: xdhA.
7. Xanthine => Urate. Reaction R02103 (hcrC, xdhA), as in step 1 of module M00546.

Deoxyribonucleotide biosynthesis, ADP/GDP/CDP/UDP => dATP/dGTP/dCTP/dUTP (module M00053, partly present)
1. ADP => dADP. dADP + Thioredoxin disulfide + H2O <=> Thioredoxin + ADP (R02017, EC 1.17.4.1). Catalysed by ribonucleoside-diphosphate reductase alpha chain: nrdJ (I41_53050).
2. dADP <=> dATP. ATP + dADP <=> ADP + dATP (R01137, EC 2.7.4.6). Catalysed by nucleoside-diphosphate kinase: ndk.
3. New starting compound: GDP => dGDP. dGDP + Thioredoxin disulfide + H2O <=> GDP + Thioredoxin (R02019, EC 1.17.4.1). Catalysed by ribonucleoside-diphosphate reductase alpha chain: nrdJ.
4. dGDP <=> dGTP. ATP + dGDP <=> ADP + dGTP (R01857, EC 2.7.4.6). Catalysed by nucleoside-diphosphate kinase: ndk.
5. New starting compound: CDP => dCDP. dCDP + Thioredoxin disulfide + H2O <=> Thioredoxin + CDP (R02024, EC 1.17.4.1). Catalysed by ribonucleoside-diphosphate reductase alpha chain: nrdJ.
6. dCDP => dCTP. ATP + dCDP <=> ADP + dCTP (R02326, EC 2.7.4.6). Catalysed by nucleoside-diphosphate kinase: ndk.
7. New starting compound: UDP => dUDP. dUDP + Thioredoxin disulfide + H2O <=> Thioredoxin + UDP (R02018, EC 1.17.4.1). Catalysed by ribonucleoside-diphosphate reductase alpha chain: nrdJ.
8. dUDP => dUTP. ATP + dUDP <=> ADP + dUTP (R02331, EC 2.7.4.6). Catalysed by nucleoside-diphosphate kinase: ndk.

Guanine ribonucleotide degradation, GMP => Urate (module M00959, partly present)
1. GMP => Guanosine. GMP + H2O <=> Guanosine + Orthophosphate (R01227, EC 3.1.3.5). Catalysed by 5'-nucleotidase: nagD_2; 5'/3'-nucleotidase: surE.
2. Guanosine <=> Guanine. Guanosine + Orthophosphate <=> Guanine + alpha-D-Ribose 1-phosphate (R02147, EC 2.4.2.1). Catalysed by purine-nucleoside phosphorylase: punA_1, punA_2.
3. Guanine => Xanthine. Reaction R01676. No gene is listed for this step.
4. Xanthine => Urate. Reaction R02103 (hcrC, xdhA), as in step 1 of module M00546.

Further reactions
  D-Ribose 5-phosphate => 5-Phospho-alpha-D-ribose 1-diphosphate. ATP + D-Ribose 5-phosphate <=> AMP + 5-Phospho-alpha-D-ribose 1-diphosphate (R01049, EC 2.7.6.1). Catalysed by ribose-phosphate pyrophosphokinase: prs (I41_13370).
  AMP => Adenine. AMP + H2O <=> Adenine + D-Ribose 5-phosphate (R00182, EC 3.2.2.4). Catalysed by AMP nucleosidase: amn (I41_18250).
  Adenine => Hypoxanthine. Adenine + H2O <=> Hypoxanthine + Ammonia (R01244, EC 3.5.4.2). Catalysed by adenine deaminase: adeC (I41_20970).
  Hypoxanthine => IMP. IMP + Diphosphate <=> Hypoxanthine + 5-Phospho-alpha-D-ribose 1-diphosphate (R01132, EC 2.4.2.8). Catalysed by hypoxanthine phosphoribosyltransferase: hpt (I41_18150).
  Adenine <=> Deoxyadenosine. Deoxyadenosine + Orthophosphate <=> Adenine + 2-Deoxy-D-ribose 1-phosphate (R02557, EC 2.4.2.1). Catalysed by purine-nucleoside phosphorylase: punA_1, punA_2.
  dAMP <=> dADP. ATP + dAMP <=> ADP + dADP (R01547, EC 2.7.4.3). Catalysed by adenylate kinase: adk.
  dAMP <=> Deoxyadenosine. dAMP + H2O <=> Deoxyadenosine + Orthophosphate (R02088, EC 3.1.3.5). Catalysed by 5'-nucleotidase: nagD_2; 5'/3'-nucleotidase: surE.
  Deoxyinosine <=> Hypoxanthine. Deoxyinosine + Orthophosphate <=> Hypoxanthine + 2-Deoxy-D-ribose 1-phosphate (R02748, EC 2.4.2.1). Catalysed by purine-nucleoside phosphorylase: punA_1, punA_2.
  Adenosine <=> Adenine. Adenosine + Orthophosphate <=> Adenine + alpha-D-Ribose 1-phosphate (R01561, EC 2.4.2.1). Catalysed by purine-nucleoside phosphorylase: punA_1, punA_2.
  Xanthine => Xanthosine 5'-phosphate. Xanthosine 5'-phosphate + Diphosphate <=> Xanthine + 5-Phospho-alpha-D-ribose 1-diphosphate (R02142, EC 2.4.2.8). Catalysed by hypoxanthine phosphoribosyltransferase: hpt.
  Xanthosine 5'-phosphate => Xanthosine. Xanthosine 5'-phosphate + H2O <=> Xanthosine + Orthophosphate (R02719, EC 3.1.3.5). Catalysed by 5'-nucleotidase: nagD_2; 5'/3'-nucleotidase: surE.
  Xanthosine <=> Xanthine. Xanthosine + Orthophosphate <=> Xanthine + alpha-D-Ribose 1-phosphate (R02297, EC 2.4.2.1). Catalysed by purine-nucleoside phosphorylase: punA_1, punA_2.
  Allantoate => (S)-Ureidoglycine. Allantoate + H2O <=> (S)-Ureidoglycine + Ammonia + CO2 (R02423, EC 3.5.3.9). Catalysed by allantoate deiminase: amaB_1 (I41_20730).
  (S)-Ureidoglycine => (S)-Ureidoglycolate. (S)-Ureidoglycine + H2O <=> (S)-Ureidoglycolate + Ammonia (R05554, EC 3.5.3.26). Catalysed by (S)-ureidoglycine aminohydrolase: I41_20740.
  ADP => P1,P4-Bis(5'-adenosyl)tetraphosphate. ADP + ATP <=> Orthophosphate + P1,P4-Bis(5'-adenosyl)tetraphosphate (R00126, EC 2.7.7.53). Catalysed by ATP adenylyltransferase: I41_07490.
  ATP => 3',5'-Cyclic AMP. ATP <=> 3',5'-Cyclic AMP + Diphosphate (R00089, EC 4.6.1.1). Catalysed by adenylate cyclase: cyaA (I41_44760).
  Guanine => GMP. GMP + Diphosphate <=> Guanine + 5-Phospho-alpha-D-ribose 1-diphosphate (R01229, EC 2.4.2.8). Catalysed by hypoxanthine phosphoribosyltransferase: hpt.
  dGTP => dGMP. dGTP + H2O <=> dGMP + Diphosphate (R01855, EC 3.6.1.-). Catalysed by XTP/dITP diphosphohydrolase: I41_17640.
  dGMP <=> Deoxyguanosine. dGMP + H2O <=> Deoxyguanosine + Orthophosphate (R01968, EC 3.1.3.5). Catalysed by 5'-nucleotidase: nagD_2; 5'/3'-nucleotidase: surE.
  dGMP <=> dGDP. ATP + dGMP <=> ADP + dGDP (R02090, EC 2.7.4.8). Catalysed by guanylate kinase: gmk.
  N6-Succino-2-amino-2'-deoxyadenylate => dZMP. N6-Succino-2-amino-2'-deoxyadenylate <=> dZMP + Fumarate (R12851, EC 4.3.2.2). Catalysed by adenylosuccinate lyase: purB.
  dZMP => dZDP. dZMP + ATP <=> dZDP + ADP (R12852, EC 2.7.4.8). Catalysed by guanylate kinase: gmk.
  dZDP => dZTP. dZDP + ATP <=> dZTP + ADP (R12853, EC 2.7.4.6). Catalysed by nucleoside-diphosphate kinase: ndk.
  Deoxyguanosine <=> Guanine. Deoxyguanosine + Orthophosphate <=> Guanine + 2-Deoxy-D-ribose 1-phosphate (R01969, EC 2.4.2.1). Catalysed by purine-nucleoside phosphorylase: punA_1, punA_2.
  dGTP => Deoxyguanosine. dGTP + H2O <=> Deoxyguanosine + Triphosphate (R01856, EC 3.1.5.1). Catalysed by dGTPase: dgt (I41_07500).
  Guanosine 3'-diphosphate 5'-triphosphate <=> Guanosine 3',5'-bis(diphosphate). Guanosine 3'-diphosphate 5'-triphosphate + H2O <=> Guanosine 3',5'-bis(diphosphate) + Orthophosphate (R03409, EC 3.6.1.11, 3.6.1.40). Catalysed by exopolyphosphatase / guanosine-5'-triphosphate,3'-diphosphate pyrophosphatase: ppx (I41_50830).
  GTP => 3',5'-Cyclic GMP. GTP <=> 3',5'-Cyclic GMP + Diphosphate (R00434, EC 4.6.1.1). Catalysed by adenylate cyclase: cyaA.
  IDP <=> ITP. ATP + IDP <=> ADP + ITP (R00722, EC 2.7.4.6). Catalysed by nucleoside-diphosphate kinase: ndk.
  ITP => IMP. ITP + H2O <=> IMP + Diphosphate (R00720, EC 3.6.1.66). Catalysed by XTP/dITP diphosphohydrolase: I41_17640.
  ADP-ribose => D-Ribose 5-phosphate. ADP-ribose + H2O <=> AMP + D-Ribose 5-phosphate (R01054, EC 3.6.1.13, 3.6.1.-). Catalysed by ADP-ribose diphosphatase: nudF (I41_14190).
  alpha-D-Ribose 1-phosphate <=> D-Ribose 5-phosphate (R01057, EC 5.4.2.2). Catalysed by phosphoglucomutase: pgcA (I41_17470).
  XTP => Xanthosine 5'-phosphate. XTP + H2O <=> Xanthosine 5'-phosphate + Diphosphate (R02720, EC 3.6.1.66). Catalysed by XTP/dITP diphosphohydrolase: I41_17640.
  dIDP <=> dITP. ATP + dIDP <=> ADP + dITP (R03530, EC 2.7.4.6). Catalysed by nucleoside-diphosphate kinase: ndk.
  dITP => 2'-Deoxyinosine 5'-phosphate. dITP + H2O <=> 2'-Deoxyinosine 5'-phosphate + Diphosphate (R03531, EC 3.6.1.66). Catalysed by XTP/dITP diphosphohydrolase: I41_17640.
  2',3'-Cyclic AMP => 3'-AMP. 2',3'-Cyclic AMP + H2O <=> 3'-AMP (R03537, EC 3.1.4.16). Catalysed by 2',3'-cyclic-nucleotide 2'-phosphodiesterase: I41_41930.
  3'-AMP => Adenosine. 3'-AMP + H2O <=> Adenosine + Orthophosphate (R01562, EC 3.1.3.6). Catalysed by 5'/3'-nucleotidase: surE.
  2',3'-Cyclic GMP => Guanosine 3'-phosphate. 2',3'-Cyclic GMP + H2O <=> Guanosine 3'-phosphate (R05135, EC 3.1.4.16). Catalysed by 2',3'-cyclic-nucleotide 2'-phosphodiesterase: I41_41930.
  Guanosine 3'-phosphate => Guanosine. Guanosine 3'-phosphate + H2O <=> Guanosine + Orthophosphate (R02148, EC 3.1.3.6). Catalysed by 5'/3'-nucleotidase: surE.
  Sulfate => Adenylyl sulfate. ATP + Sulfate <=> Diphosphate + Adenylyl sulfate (R00529, EC 2.7.7.4). Catalysed by bifunctional enzyme CysN/CysC: cysNC (I41_02700); sulfate adenylyltransferase subunit 2: cysD (I41_02710); sulfate adenylyltransferase: sat (I41_15280).
  Adenylyl sulfate => 3'-Phosphoadenylyl sulfate. ATP + Adenylyl sulfate <=> ADP + 3'-Phosphoadenylyl sulfate (R00509, EC 2.7.1.25). Catalysed by adenylylsulfate kinase: cysC (I41_46430); bifunctional enzyme CysN/CysC: cysNC.
  Adenylyl sulfate => P1,P4-Bis(5'-adenosyl)tetraphosphate. Adenylyl sulfate + ATP <=> Sulfate + P1,P4-Bis(5'-adenosyl)tetraphosphate (R01618, EC 2.7.7.53). Catalysed by ATP adenylyltransferase: I41_07490.

Modules complete in this genome
  De novo purine biosynthesis, PRPP + glutamine => IMP (M00048)
  Adenine ribonucleotide biosynthesis, IMP => ADP,ATP (M00049)
  Guanine ribonucleotide biosynthesis, IMP => GDP,GTP (M00050)
  PRPP biosynthesis, ribose-5P => PRPP (M00005)
